Amino Sugar and Nucleotide Sugar Metabolism II (PW452776)

Organism: Bacteroides sp. 4_1_36
Category: Metabolic
Propagated by homology from PW000887

Reactions among these elements:
1. Guanosine diphosphate mannose => Water + GDP-4-dehydro-6-deoxy-α-D-mannose; catalysed by GDP-mannose 4,6-dehydratase
2. Guanosine diphosphate mannose => GDP-4-Dehydro-6-L-deoxygalactose; catalysed by GDP-mannose 4,6-dehydratase
3. MurNAc-6-P + Water => D-Lactic acid + N-Acetyl-D-Glucosamine 6-Phosphate; catalysed by N-acetylmuramic acid 6-phosphate etherase
4. Glucosamine 6-phosphate + Water => Ammonium + β-D-fructofuranose 6-phosphate; catalysed by glucosamine-6-phosphate deaminase

Compounds and other labels in the diagram:
Acetic acid; ADP-glucose; Ammonium; Chitin; Chitobiose; D-Lactic acid; Galactose 1-phosphate; GDP-4-dehydro-6-deoxy-α-D-mannose; GDP-4-Dehydro-6-L-deoxygalactose; GDP-β-L-fucose; Glucosamine 6-phosphate; Glucose 6-phosphate; Guanosine diphosphate mannose; MurNAc; MurNAc-6-P; N-Acetyl-D-glucosamine; N-Acetyl-D-Glucosamine 6-Phosphate; NADP; NADPH; Protein; Starch; Sucrose; UDP-galactose; Uridine diphosphate glucose; α-D-Glucose; α-D-Glucose 1-phosphate; α-D-mannose; α-D-mannose 1-phosphate; α-D-Mannose 6-phosphate; β-D-fructofuranose 6-phosphate

Description:
The synthesis of amino sugars and nucleotide sugars starts with the phosphorylation of N-Acetylmuramic acid (MurNac) through its transport from the periplasmic space to the cytoplasm. Once in the cytoplasm, MurNac and water undergo a reversible reaction through a N-acetylmuramic acid 6-phosphate etherase, producing a D-lactic acid and N-Acetyl-D-Glucosamine 6-phosphate. This latter compound can also be introduced into the cytoplasm through a phosphorylating PTS permase in the inner membrane that allows for the transport of N-Acetyl-D-glucosamine from the periplasmic space. N-Acetyl-D-Glucosamine 6-phosphate can also be obtained from chitin dependent reactions. Chitin is hydrated through a bifunctional chitinase to produce chitobiose. This in turn gets hydrated by a beta-hexosaminidase to produce N-acetyl-D-glucosamine. The latter undergoes an atp dependent phosphorylation leading to the production of N-Acetyl-D-Glucosamine 6-phosphate. N-Acetyl-D-Glucosamine 6-phosphate is then be deacetylated in order to produce Glucosamine 6-phosphate through a N-acetylglucosamine-6-phosphate deacetylase. This compound can either be isomerized or deaminated into Beta-D-fructofuranose 6-phosphate through a glucosamine-fructose-6-phosphate aminotransferase and a glucosamine-6-phosphate deaminase respectively. Glucosamine 6-phosphate undergoes a reversible reaction to glucosamine 1 phosphate through a phosphoglucosamine mutase. This compound is then acetylated through a bifunctional protein glmU to produce a N-Acetyl glucosamine 1-phosphate. N-Acetyl glucosamine 1-phosphate enters the nucleotide sugar synthesis by reacting with UTP and hydrogen ion through a bifunctional protein glmU releasing pyrophosphate and a Uridine diphosphate-N-acetylglucosamine.This compound can either be isomerized into a UDP-N-acetyl-D-mannosamine or undergo a reaction with phosphoenolpyruvic acid through UDP-N-acetylglucosamine 1-carboxyvinyltransferase releasing a phosphate and a UDP-N-Acetyl-alpha-D-glucosamine-enolpyruvate. UDP-N-acetyl-D-mannosamine undergoes a NAD dependent dehydrogenation through a UDP-N-acetyl-D-mannosamine dehydrogenase, releasing NADH, a hydrogen ion and a UDP-N-Acetyl-alpha-D-mannosaminuronate, This compound is then used in the production of enterobacterial common antigens. UDP-N-Acetyl-alpha-D-glucosamine-enolpyruvate is reduced through a NADPH dependent UDP-N-acetylenolpyruvoylglucosamine reductase, releasing a NADP and a UDP-N-acetyl-alpha-D-muramate. This compound is involved in the D-glutamine and D-glutamate metabolism.